Strigolactone biosynthesis

Organism: Citrullus lanatus
Source: Plant Reactome R-CLA-5367729; GO: strigolactone biosynthetic process (GO:1901601)

Inferred computationally, by protein orthology, from the curated rice pathway; names of forms and residue numbers follow that pathway's proteins.

Parent pathway: Hormone signaling, transport, and metabolism; Strigolactone signaling

Steps (the source gives no order):

Reaction 1: 9-cis-10'-apo-beta-carotenal [plastid stroma]->(2E,4E,6E)-7-hydroxy-4-methylhepta-2,4,6-trienal [plastid stroma]
Reaction: 9-cis-10'-apo-beta-carotenal + 2 O2 → (2E,4E,6E)-7-hydroxy-4-methylhepta-2,4,6-trienal + carlactone
Compartment: plastid stroma
Catalyst: Cla022211, oxidoreductase activity, acting on single donors with incorporation of molecular oxygen, incorporation of two atoms of oxygen (EC 1.13.11)

Reaction 2: carlactone [cytosol]->strigolactone [cytosol]
Reaction: carlactone → strigolactone
Compartment: cytosol
Catalyst: Cla020870, oxidoreductase activity, acting on paired donors, with incorporation or reduction of molecular oxygen, NAD(P)H as one donor, and incorporation of one atom of oxygen (EC 1.14.13)

Members (2): Cla020870, Cla022211